Selenocysteinyl-tRNA(Sec) biosynthesis in Stenotrophobium rhamnosiphilum

Class: Aminoacyl-tRNA biosynthesis. Proteins placed by automatic annotation (unreviewed entries).

Sub-pathway: L-seryl-tRNA(Sec) from L-serine and tRNA(Sec)
Step 1 of 1: serine--tRNA ligase (EC 6.1.1.11). Genes: serS (CJD38_10920, A0A2T5ME06)
  tRNA(Sec) + L-serine + ATP = L-seryl-tRNA(Sec) + AMP + diphosphate + H(+) [RHEA:42580]
  tRNA(Ser) + L-serine + ATP = L-seryl-tRNA(Ser) + AMP + diphosphate + H(+) [RHEA:12292]
